Organism: Noviluteimonas gilva. Proteins placed by automatic annotation (unreviewed entries).

Sub-pathway: acetyl-CoA from acetate
Step 1 of 2: acetate kinase (EC 2.7.2.1). Genes: ackA (GN331_09990, A0A7C9HMH8)
  acetate + ATP = acetyl phosphate + ADP [RHEA:11352]

Pathway: acetyl-CoA biosynthesis (metabolic intermediate biosynthesis) in Noviluteimonas gilva.
